Organism: Sitophilus oryzae. Proteins placed by automatic annotation (unreviewed entries).

Sub-pathway: (S)-3-hydroxy-3-methylglutaryl-CoA from 3-isovaleryl-CoA
Step 1 of 3: isovaleryl-CoA dehydrogenase (EC 1.3.8.4); short-chain acyl-CoA dehydrogenase (EC 1.3.8.1). Genes: LOC115875417 (A0A6J2X6A9)
  3-methylbutanoyl-CoA + oxidized [electron-transfer flavoprotein] + H(+) = 3-methylbut-2-enoyl-CoA + reduced [electron-transfer flavoprotein] [RHEA:12276]
  hexanoyl-CoA + oxidized [electron-transfer flavoprotein] + H(+) = (2E)-hexenoyl-CoA + reduced [electron-transfer flavoprotein] [RHEA:43464]
  pentanoyl-CoA + oxidized [electron-transfer flavoprotein] + H(+) = (2E)-pentenoyl-CoA + reduced [electron-transfer flavoprotein] [RHEA:43456]
  butanoyl-CoA + oxidized [electron-transfer flavoprotein] + H(+) = (2E)-butenoyl-CoA + reduced [electron-transfer flavoprotein] [RHEA:24004]
Step 2 of 3: methylcrotonoyl-CoA carboxylase (EC 6.4.1.4). Genes: LOC115878346 (A0A6J2XHT6)
  3-methylbut-2-enoyl-CoA + hydrogencarbonate + ATP = 3-methyl-(2E)-glutaconyl-CoA + ADP + phosphate + H(+) [RHEA:13589]

Pathway: L-leucine degradation (amino-acid degradation) in Sitophilus oryzae.
